Selenocysteinyl-tRNA(Sec) biosynthesis in Streptomyces lasalocidi

Class: Aminoacyl-tRNA biosynthesis. Proteins placed by automatic annotation (unreviewed entries).

Sub-pathway: L-seryl-tRNA(Sec) from L-serine and tRNA(Sec)
Step 1 of 1: serine--tRNA ligase (EC 6.1.1.11). Genes: serS (E4U91_17330, A0A4U5WIU1)
  tRNA(Ser) + L-serine + ATP = L-seryl-tRNA(Ser) + AMP + diphosphate + H(+) [RHEA:12292]
  tRNA(Sec) + L-serine + ATP = L-seryl-tRNA(Sec) + AMP + diphosphate + H(+) [RHEA:42580]
